# Naphthalene degradation - Sagittula sp. MA-2
KEGG pathway sagz00626
Organism: Sagittula sp. MA-2 (Prokaryotes > Bacteria > Alphaproteobacteria > Sagittula)
Derived from the reference map by orthology, which does not show that the pathway is active here.
Class: Metabolism > Xenobiotics biodegradation and metabolism

Reactions:
2-Hydroxychromene-2-carboxylate => trans-o-Hydroxybenzylidenepyruvate. trans-o-Hydroxybenzylidenepyruvate <=> 2-Hydroxychromene-2-carboxylate (R05137, EC 5.99.1.4). Catalysed by 2-hydroxychromene-2-carboxylate isomerase: QNI11_26360.
trans-o-Hydroxybenzylidenepyruvate => Salicylaldehyde. Salicylaldehyde + Pyruvate <=> trans-o-Hydroxybenzylidenepyruvate + H2O (R05136, EC 4.1.2.45). Catalysed by trans-o-hydroxybenzylidenepyruvate hydratase-aldolase: QNI11_26355.
1-Hydroxymethylnaphthalene => 1-Naphthaldehyde. 1-Hydroxymethylnaphthalene + NAD+ <=> 1-Naphthaldehyde + NADH + H+ (R06917, EC 1.1.1.1). Catalysed by S-(hydroxymethyl)glutathione dehydrogenase / alcohol dehydrogenase: QNI11_20595, QNI11_23540; alcohol dehydrogenase, propanol-preferring: QNI11_20590.
(2-Naphthyl)methanol => 2-Naphthaldehyde. (2-Naphthyl)methanol + NAD+ <=> 2-Naphthaldehyde + NADH + H+ (R06927, EC 1.1.1.1). Catalysed by S-(hydroxymethyl)glutathione dehydrogenase / alcohol dehydrogenase: QNI11_20595, QNI11_23540; alcohol dehydrogenase, propanol-preferring: QNI11_20590.
